Tyrosine metabolism in Oxalobacter formigenes HOxBLS
Subsystem of AGORA2 Oxalobacter formigenes HOxBLS, a genome-scale metabolic model of Oxalobacter formigenes HOxBLS, version 2.01. It holds 4 reactions and 4 genes.
Reactions are grouped by the subsystem they have in other AGORA2 strains.

reaction | equation | compartment | EC | gene rule | PMID
L_AROND: Arogenate dehydrogenase (NAD+) | L-Arogenate + NAD+ <=> CO2 + NADH + L-tyrosine | cytoplasm | 1.3.1.43 | 556268.6.2655_23.peg | -
TYRTA: Tyrosine Transaminase | 2-Oxoglutarate + L-tyrosine <=> 3-(4-hydroxyphenyl)pyruvate + L-glutamate | cytoplasm | 2.6.1.1, 2.6.1.5, 2.6.1.57, 2.6.1.9 | 556268.6.2370_20.peg or 556268.6.2654_17.peg | -
PPND: prephenate dehydrogenase | NAD+ + Prephenate => 3-(4-hydroxyphenyl)pyruvate + CO2 + NADH | cytoplasm | 1.3.1.12 | 556268.6.2655_23.peg | -
PPND2: PrephenateNADP+ oxidoreductase(decarboxylating) | NADP+ + Prephenate => 3-(4-hydroxyphenyl)pyruvate + CO2 + NADPH | cytoplasm | 1.3.1.13 | 556268.6.peg.2655 | -